MapMan bin: Protein biosynthesis > ribosome biogenesis > large ribosomal subunit (LSU) > LSU processome > pre-60S ribosomal subunit nuclear assembly > regulatory GTPase (NUG2)
Species: Calamus simplicifolius
Database: MapMan bin assignment (PLAZA 5.0)
Identifier: 17.1.2.2.1.15
Parent bin: Protein biosynthesis > ribosome biogenesis > large ribosomal subunit (LSU) > LSU processome > pre-60S ribosomal subunit nuclear assembly

Genes assigned to this bin (2):
- CALSI_Maker00007673
- CALSI_Maker00001168
